Pathway: Two-component system - Candidatus Ponderosibacter sp. Uisw_141_02
KEGG pathway pond02020
Organism: Candidatus Ponderosibacter sp. Uisw_141_02 (Prokaryotes > Bacteria > Alphaproteobacteria > Ponderosibacter)
Genes are placed on KEGG's reference pathway by orthology. The organism may not use every step.
Only part of this genome's gene assignments is listed here.
Class: Environmental Information Processing > Signal transduction

Two-component signal transduction systems enable bacteria to sense, respond, and adapt to changes in their environment or in their intracellular state. Each two-component system consists of a sensor protein-histidine kinase (HK) and a response regulator (RR). In the prototypical two-component pathway, the sensor HK phosphorylates its own conserved His residue in response to a signal(s) in the environment. Subsequently, the phosphoryl group of HK is transferred onto a specific Asp residue on the RR. The activated RR can then effect changes in cellular physiology, often by regulating gene expression. Two-component pathways thus often enable cells to sense and respond to stimuli by inducing changes in transcription.

## Interactions and regulation (reference wiring, genes placed by orthology)
Key: -> activation, -| inhibition, => induced expression, =| repressed expression, --- binding, -+- dissociation, ..> indirect effect, -/- lost interaction, ... state change.
Orthophosphate is linked to ABXT40_09895 [phoR] (relation type not given)
Nitrogen is linked to ABXT40_05085 [ntrY] (relation type not given)

## Genes
bktB (ABXT40_10090): acetyl-CoA C-acetyltransferase [K00626; EC 2.3.1.9]
dnaA (ABXT40_00005): chromosomal replication initiator protein [K02313]
flgM (ABXT40_08330): negative regulator of flagellin synthesis FlgM [K02398]
rpoN (ABXT40_07950): RNA polymerase sigma-54 factor [K03092]
ABXT40_00135: hydroxyisourate hydrolase [K07127; EC 3.5.2.17]
msrP (ABXT40_02620): methionine sulfoxide reductase catalytic subunit [K07147; EC 1.8.-.-]
ABXT40_09895: ATP-binding protein [K07636; EC 2.7.13.3]
ntrC (ABXT40_05080): two-component system, NtrC family, nitrogen regulation response regulator GlnG [K07712]
ABXT40_05085: PAS domain-containing sensor histidine kinase [K13598; EC 2.7.13.3]
